Gut microbiome atlas model msp_0356: beta-Alanine metabolism
Organism: unclassified Clostridiales 5 (metagenomic species pangenome msp_0356)
4 reactions.
The model file names no subsystems; reactions are grouped by the subsystem or pathway that their identifiers have in BiGG, VMH, KEGG or MetaCyc, so a group may be only a fragment of its pathway.

1. L-Aspartate 1-carboxy-lyase, EC 4.1.1.11, 4.1.1.15
   L-Aspartate + H+ -> CO2 + beta-Alanine  (cytosol)

2. (R)-Pantoate:beta-alanine ligase (AMP-forming), EC 6.3.2.1
   ATP + beta-Alanine + Pantoate -> PPi + AMP + PAN  (cytosol)

3. 3-Hydroxypropionyl-CoA hydro-lyase, EC 4.2.1.17
   3-Hydroxypropanoyl-CoA <-> H2O + Acrylyl-CoA  (cytosol)

4. Propanoyl-CoA:(acceptor) 2,3-oxidoreductase, EC 1.3.99.3
   Acrylyl-CoA + FADH2 -> FAD + Propionyl-CoA  (cytosol)